Protein biosynthesis > organelle machinery > plastidial ribosome > plastidial ribosome-associated proteins > hibernation-promoting factor (PSRP1)
Brachypodium distachyon, MapMan bin assignment (PLAZA 5.0)

Identifier: 17.7.2.3.1
Parent bin: Protein biosynthesis > organelle machinery > plastidial ribosome > plastidial ribosome-associated proteins

Genes assigned to this bin (1):
- LOC100826703 (ribosome-binding factor PSRP1, chloroplastic)
